Organism: Mycobacterium palustre. Proteins placed by automatic annotation (unreviewed entries).

Member: aldose 1-epimerase (EC 5.1.3.3). Genes: AWC19_17220 (A0A1X1Z7Q8)
  alpha-D-glucose = beta-D-glucose [RHEA:10264]

Pathway: hexose metabolism (carbohydrate metabolism) in Mycobacterium palustre.
